Pathway: Valine, leucine and isoleucine degradation - Cricetulus griseus (Chinese hamster)
KEGG pathway cge00280
Organism: Cricetulus griseus (Chinese hamster) (Eukaryotes > Animals > Mammals > Rodents)
Derived from the reference map by orthology, which does not show that the pathway is active here.
Class: Metabolism > Amino acid metabolism

## Leucine degradation, leucine => acetoacetate + acetyl-CoA (module M00036, complete in this genome)
1. L-Leucine <=> 4-Methyl-2-oxopentanoate. L-Leucine + 2-Oxoglutarate <=> 4-Methyl-2-oxopentanoate + L-Glutamate (R01090, EC 2.6.1.42). Catalysed by branched-chain amino acid aminotransferase: Bcat2 (100752344), Bcat1 (100763658).
2. 4-Methyl-2-oxopentanoate + Enzyme N6-(lipoyl)lysine => [Dihydrolipoyllysine-residue (2-methylpropanoyl)transferase] S-(3-methylbutanoyl)dihydrolipoyllysine. 4-Methyl-2-oxopentanoate + Thiamin diphosphate <=> 3-Methyl-1-hydroxybutyl-ThPP + CO2 (R07601, EC 1.2.4.4). Catalysed by 2-oxoisovalerate dehydrogenase E1 component subunit alpha: Bckdha (100774234); 2-oxoisovalerate dehydrogenase E1 component subunit beta: Bckdhb (100774277). Then: 3-Methyl-1-hydroxybutyl-ThPP + Enzyme N6-(lipoyl)lysine <=> [Dihydrolipoyllysine-residue (2-methylpropanoyl)transferase] S-(3-methylbutanoyl)dihydrolipoyllysine + Thiamin diphosphate (R07602, EC 1.2.4.4). Catalysed by 2-oxoisovalerate dehydrogenase E1 component subunit alpha: Bckdha; 2-oxoisovalerate dehydrogenase E1 component subunit beta: Bckdhb.
3. [Dihydrolipoyllysine-residue (2-methylpropanoyl)transferase] S-(3-methylbutanoyl)dihydrolipoyllysine => 3-Methylbutanoyl-CoA + Enzyme N6-(dihydrolipoyl)lysine. 3-Methylbutanoyl-CoA + Enzyme N6-(dihydrolipoyl)lysine <=> CoA + [Dihydrolipoyllysine-residue (2-methylpropanoyl)transferase] S-(3-methylbutanoyl)dihydrolipoyllysine (R04097, EC 2.3.1.168). Catalysed by 2-oxoisovalerate dehydrogenase E2 component (dihydrolipoyl transacylase): 100759869.
4. Enzyme N6-(dihydrolipoyl)lysine => Enzyme N6-(lipoyl)lysine. Enzyme N6-(dihydrolipoyl)lysine + NAD+ <=> Enzyme N6-(lipoyl)lysine + NADH + H+ (R07618, EC 1.8.1.4). Catalysed by dihydrolipoyl dehydrogenase: Dld (100689437), 113833384.
5. From the product of step 3: 3-Methylbutanoyl-CoA => 3-Methylcrotonyl-CoA. 3-Methylbutanoyl-CoA + FAD <=> 3-Methylcrotonyl-CoA + FADH2 (R04095, EC 1.3.8.4, 1.3.8.7). Catalysed by acyl-CoA dehydrogenase: Acadm (100763159); isovaleryl-CoA dehydrogenase: Ivd (100759847).
6. 3-Methylcrotonyl-CoA => 3-Methylglutaconyl-CoA. ATP + 3-Methylcrotonyl-CoA + HCO3- <=> ADP + Orthophosphate + 3-Methylglutaconyl-CoA (R04138, EC 6.4.1.4). Catalysed by 3-methylcrotonyl-CoA carboxylase alpha subunit: Mccc1 (100771229); 3-methylcrotonyl-CoA carboxylase beta subunit: Mccc2 (100756739).
7. 3-Methylglutaconyl-CoA <=> (S)-3-Hydroxy-3-methylglutaryl-CoA. (S)-3-Hydroxy-3-methylglutaryl-CoA <=> 3-Methylglutaconyl-CoA + H2O (R02085, EC 4.2.1.18). Catalysed by methylglutaconyl-CoA hydratase: Auh (100774025).
8. (S)-3-Hydroxy-3-methylglutaryl-CoA => Acetoacetate. (S)-3-Hydroxy-3-methylglutaryl-CoA <=> Acetyl-CoA + Acetoacetate (R01360, EC 4.1.3.4). Catalysed by hydroxymethylglutaryl-CoA lyase: Hmgcl (100755385), Hmgcll1 (100763147).

## Propanoyl-CoA metabolism, propanoyl-CoA => succinyl-CoA (module M00741, complete in this genome)
1. Propanoyl-CoA => (S)-Methylmalonyl-CoA. ATP + Propanoyl-CoA + HCO3- <=> ADP + Orthophosphate + (S)-Methylmalonyl-CoA (R01859, EC 6.4.1.3). Catalysed by propionyl-CoA carboxylase alpha subunit: Pcca (100765530); propionyl-CoA carboxylase beta subunit: Pccb (100759926).
2. (S)-Methylmalonyl-CoA <=> (R)-Methylmalonyl-CoA. (R)-Methylmalonyl-CoA <=> (S)-Methylmalonyl-CoA (R02765, EC 5.1.99.1). Catalysed by methylmalonyl-CoA/ethylmalonyl-CoA epimerase: Mcee (100763022).
3. (R)-Methylmalonyl-CoA <=> Succinyl-CoA (R00833, EC 5.4.99.2). Catalysed by methylmalonyl-CoA mutase: Mmut (100765277).

## Further reactions
* 3-Methyl-2-oxobutanoic acid + Thiamin diphosphate => 2-Methyl-1-hydroxypropyl-ThPP. 3-Methyl-2-oxobutanoic acid + Thiamin diphosphate <=> 2-Methyl-1-hydroxypropyl-ThPP + CO2 (R07599, EC 1.2.4.4). Catalysed by 2-oxoisovalerate dehydrogenase E1 component subunit alpha: Bckdha; 2-oxoisovalerate dehydrogenase E1 component subunit beta: Bckdhb.
* 2-Methyl-1-hydroxypropyl-ThPP + Enzyme N6-(lipoyl)lysine <=> [Dihydrolipoyllysine-residue (2-methylpropanoyl)transferase] S-(2-methylpropanoyl)dihydrolipoyllysine + Thiamin diphosphate (R07600, EC 1.2.4.4). Catalysed by 2-oxoisovalerate dehydrogenase E1 component subunit alpha: Bckdha; 2-oxoisovalerate dehydrogenase E1 component subunit beta: Bckdhb.
* (S)-3-Methyl-2-oxopentanoic acid + Thiamin diphosphate => 2-Methyl-1-hydroxybutyl-ThPP. (S)-3-Methyl-2-oxopentanoic acid + Thiamin diphosphate <=> 2-Methyl-1-hydroxybutyl-ThPP + CO2 (R07603, EC 1.2.4.4). Catalysed by 2-oxoisovalerate dehydrogenase E1 component subunit alpha: Bckdha; 2-oxoisovalerate dehydrogenase E1 component subunit beta: Bckdhb.
* Enzyme N6-(lipoyl)lysine + 2-Methyl-1-hydroxybutyl-ThPP => [Dihydrolipoyllysine-residue (2-methylpropanoyl)transferase] S-(2-methylbutanoyl)dihydrolipoyllysine + Thiamin diphosphate. 2-Methyl-1-hydroxybutyl-ThPP + Enzyme N6-(lipoyl)lysine <=> [Dihydrolipoyllysine-residue (2-methylpropanoyl)transferase] S-(2-methylbutanoyl)dihydrolipoyllysine + Thiamin diphosphate (R07604, EC 1.2.4.4). Catalysed by 2-oxoisovalerate dehydrogenase E1 component subunit alpha: Bckdha; 2-oxoisovalerate dehydrogenase E1 component subunit beta: Bckdhb.
* [Dihydrolipoyllysine-residue (2-methylpropanoyl)transferase] S-(2-methylbutanoyl)dihydrolipoyllysine => (S)-2-Methylbutanoyl-CoA + Enzyme N6-(dihydrolipoyl)lysine. (S)-2-Methylbutanoyl-CoA + Enzyme N6-(dihydrolipoyl)lysine <=> CoA + [Dihydrolipoyllysine-residue (2-methylpropanoyl)transferase] S-(2-methylbutanoyl)dihydrolipoyllysine (R03174, EC 2.3.1.168). Catalysed by 2-oxoisovalerate dehydrogenase E2 component (dihydrolipoyl transacylase): 100759869.
* (S)-2-Methylbutanoyl-CoA => 2-Methylbut-2-enoyl-CoA. (S)-2-Methylbutanoyl-CoA + Acceptor <=> 2-Methylbut-2-enoyl-CoA + Reduced acceptor (R03172, EC 1.3.8.1, 1.3.8.5, 1.3.8.7). Catalysed by butyryl-CoA dehydrogenase: Acads (100774097); acyl-CoA dehydrogenase: Acadm; short-chain 2-methylacyl-CoA dehydrogenase: Acadsb (100766828).
* 2-Methylbut-2-enoyl-CoA => (2S,3S)-3-Hydroxy-2-methylbutanoyl-CoA. (2S,3S)-3-Hydroxy-2-methylbutanoyl-CoA <=> 2-Methylbut-2-enoyl-CoA + H2O (R04204, EC 4.2.1.17). Catalysed by enoyl-CoA hydratase: Echs1 (100754654); enoyl-CoA hydratase / 3-hydroxyacyl-CoA dehydrogenase / 3,2-trans-enoyl-CoA isomerase: Ehhadh (100754698); enoyl-CoA hydratase / long-chain 3-hydroxyacyl-CoA dehydrogenase: Hadha (100757947).
* (2S,3S)-3-Hydroxy-2-methylbutanoyl-CoA <=> 2-Methylacetoacetyl-CoA. (2S,3S)-3-Hydroxy-2-methylbutanoyl-CoA + NAD+ <=> 2-Methylacetoacetyl-CoA + NADH + H+ (R04203, EC 1.1.1.178, 1.1.1.35). Catalysed by 3-hydroxyacyl-CoA dehydrogenase: Hadh (100761491); enoyl-CoA hydratase / 3-hydroxyacyl-CoA dehydrogenase / 3,2-trans-enoyl-CoA isomerase: Ehhadh; 3-hydroxyacyl-CoA dehydrogenase / 3-hydroxy-2-methylbutyryl-CoA dehydrogenase: Hsd17b10 (100757689).
* 2-Methylacetoacetyl-CoA => Propanoyl-CoA + Acetyl-CoA. Propanoyl-CoA + Acetyl-CoA <=> CoA + 2-Methylacetoacetyl-CoA (R00927, EC 2.3.1.16). Catalysed by acetyl-CoA acyltransferase 2: Acaa2 (100765829); acetyl-CoA acyltransferase: Hadhb (100758239); acetyl-CoA acyltransferase 1: 100753943, 100754813.
* Acetyl-CoA <=> Acetoacetyl-CoA. 2 Acetyl-CoA <=> CoA + Acetoacetyl-CoA (R00238, EC 2.3.1.16, 2.3.1.9). Catalysed by acetyl-CoA C-acetyltransferase: 100760000, Acat1 (100770936), 103163371; acetyl-CoA acyltransferase 2: Acaa2; acetyl-CoA acyltransferase: Hadhb; acetyl-CoA acyltransferase 1: 100753943, 100754813.
* Acetyl-CoA + Acetoacetyl-CoA => (S)-3-Hydroxy-3-methylglutaryl-CoA. (S)-3-Hydroxy-3-methylglutaryl-CoA + CoA <=> Acetyl-CoA + H2O + Acetoacetyl-CoA (R01978, EC 2.3.3.10). Catalysed by hydroxymethylglutaryl-CoA synthase: Hmgcs1 (100762235), Hmgcs2 (100774684).
* [Dihydrolipoyllysine-residue (2-methylpropanoyl)transferase] S-(2-methylpropanoyl)dihydrolipoyllysine => 2-Methylpropanoyl-CoA + Enzyme N6-(dihydrolipoyl)lysine. 2-Methylpropanoyl-CoA + Enzyme N6-(dihydrolipoyl)lysine <=> CoA + [Dihydrolipoyllysine-residue (2-methylpropanoyl)transferase] S-(2-methylpropanoyl)dihydrolipoyllysine (R02662, EC 2.3.1.168). Catalysed by 2-oxoisovalerate dehydrogenase E2 component (dihydrolipoyl transacylase): 100759869.
* 2-Methylpropanoyl-CoA => 2-Methylprop-2-enoyl-CoA. 2-Methylpropanoyl-CoA + Acceptor <=> 2-Methylprop-2-enoyl-CoA + Reduced acceptor (R02661, EC 1.3.8.1, 1.3.8.5, 1.3.8.7, 1.3.99.-). Catalysed by butyryl-CoA dehydrogenase: Acads; acyl-CoA dehydrogenase: Acadm; short-chain 2-methylacyl-CoA dehydrogenase: Acadsb; isobutyryl-CoA dehydrogenase: Acad8 (100751213).
* 2-Methylprop-2-enoyl-CoA => (S)-3-Hydroxyisobutyryl-CoA. 2-Methylprop-2-enoyl-CoA + H2O <=> (S)-3-Hydroxyisobutyryl-CoA (R04224, EC 4.2.1.17). Catalysed by enoyl-CoA hydratase: Echs1; enoyl-CoA hydratase / 3-hydroxyacyl-CoA dehydrogenase / 3,2-trans-enoyl-CoA isomerase: Ehhadh; enoyl-CoA hydratase / long-chain 3-hydroxyacyl-CoA dehydrogenase: Hadha.
* (S)-3-Hydroxyisobutyryl-CoA => (S)-3-Hydroxyisobutyrate. (S)-3-Hydroxyisobutyryl-CoA + H2O <=> CoA + (S)-3-Hydroxyisobutyrate (R05064, EC 3.1.2.4). Catalysed by 3-hydroxyisobutyryl-CoA hydrolase: Hibch (100759780).
* (S)-3-Hydroxyisobutyrate <=> (S)-Methylmalonate semialdehyde. (S)-3-Hydroxyisobutyrate + NAD+ <=> (S)-Methylmalonate semialdehyde + NADH + H+ (R05066, EC 1.1.1.31). Catalysed by 3-hydroxyisobutyrate dehydrogenase: Hibadh (100760581).
* (S)-Methylmalonate semialdehyde => Methylmalonate. (S)-Methylmalonate semialdehyde + NAD+ + H2O <=> Methylmalonate + NADH + H+ (R03869, EC 1.2.1.3). Catalysed by aldehyde dehydrogenase (NAD+): 100757658, Aldh1b1 (100765516), Aldh2 (100772225), Aldh16a1 (100772664); aldehyde dehydrogenase family 9 member A1: Aldh9a1 (100758951); aldehyde dehydrogenase family 7 member A1: Aldh7a1 (100756509).
* Methylmalonate => (R)-Methylmalonyl-CoA. Methylmalonate + CoA + ATP <=> (R)-Methylmalonyl-CoA + AMP + Diphosphate (R03383, EC 6.2.1.-). Catalysed by malonyl-CoA/methylmalonyl-CoA synthetase: Acsf3 (100764604).
* (S)-Methylmalonate semialdehyde => Methylmalonate. Methylmalonate + Hydrogen peroxide <=> (S)-Methylmalonate semialdehyde + Oxygen + H2O (R03871, EC 1.2.3.1). Catalysed by aldehyde oxidase: 100759157, 100760212, 100760504, 100765484, 113830655.
* 3-Methylcrotonyl-CoA <=> 3-Hydroxyisovaleryl-CoA. 3-Hydroxyisovaleryl-CoA <=> 3-Methylcrotonyl-CoA + H2O (R04137, EC 4.2.1.17). Catalysed by enoyl-CoA hydratase: Echs1; enoyl-CoA hydratase / 3-hydroxyacyl-CoA dehydrogenase / 3,2-trans-enoyl-CoA isomerase: Ehhadh; enoyl-CoA hydratase / long-chain 3-hydroxyacyl-CoA dehydrogenase: Hadha.
* Acetoacetate <=> Acetoacetyl-CoA. Succinyl-CoA + Acetoacetate <=> Succinate + Acetoacetyl-CoA (R00410, EC 2.8.3.5). Catalysed by 3-oxoacid CoA-transferase: Oxct1 (100766113), 100772647, 113833845.
* Acetoacetate => Acetoacetyl-CoA. ATP + Acetoacetate + CoA <=> AMP + Diphosphate + Acetoacetyl-CoA (R01357, EC 6.2.1.16). Catalysed by acetoacetyl-CoA synthetase: Aacs (100750893).
* L-Valine <=> 3-Methyl-2-oxobutanoic acid. L-Valine + 2-Oxoglutarate <=> 3-Methyl-2-oxobutanoic acid + L-Glutamate (R01214, EC 2.6.1.42). Catalysed by branched-chain amino acid aminotransferase: Bcat2, Bcat1.
* (R)-3-Amino-2-methylpropanoate <=> 2-Methyl-3-oxopropanoate. (R)-3-Amino-2-methylpropanoate + Pyruvate <=> 2-Methyl-3-oxopropanoate + L-Alanine (R02050, EC 2.6.1.40). Catalysed by alanine-glyoxylate transaminase / (R)-3-amino-2-methylpropionate-pyruvate transaminase: Agxt2 (100759906).
* 2-Methyl-3-oxopropanoate => Propanoyl-CoA. 2-Methyl-3-oxopropanoate + CoA + NAD+ <=> Propanoyl-CoA + CO2 + NADH + H+ (R00922, EC 1.2.1.27). Catalysed by malonate-semialdehyde dehydrogenase (acetylating) / methylmalonate-semialdehyde dehydrogenase: Aldh6a1 (100754996).
* L-Isoleucine => (S)-3-Methyl-2-oxopentanoic acid. L-Isoleucine + H2O + Oxygen <=> (S)-3-Methyl-2-oxopentanoic acid + Ammonia + Hydrogen peroxide (R02197, EC 1.4.3.2). Catalysed by L-amino-acid oxidase: 100753207, Il4i1 (100773063), 118237661.
* L-Isoleucine <=> (S)-3-Methyl-2-oxopentanoic acid. L-Isoleucine + 2-Oxoglutarate <=> (S)-3-Methyl-2-oxopentanoic acid + L-Glutamate (R02199, EC 2.6.1.42). Catalysed by branched-chain amino acid aminotransferase: Bcat2, Bcat1.
* L-3-Aminoisobutanoate <=> (S)-Methylmalonate semialdehyde. L-3-Aminoisobutanoate + 2-Oxoglutarate <=> (S)-Methylmalonate semialdehyde + L-Glutamate (R04188, EC 2.6.1.22). Catalysed by 4-aminobutyrate aminotransferase / (S)-3-amino-2-methylpropionate transaminase: Abat (100765485).

## Modules complete in this genome
* Leucine degradation, leucine => acetoacetate + acetyl-CoA (M00036)
* Propanoyl-CoA metabolism, propanoyl-CoA => succinyl-CoA (M00741)
